A KEGG organism pathway
Organism: Etheostoma cragini (Arkansas darter) (Eukaryotes > Animals > Fishes > other Teleostei)
Genes are placed on KEGG's reference pathway by orthology. The organism may not use every step.

[Genes]
- ngfrb (117937308): nerve growth factor receptor b [K02583]
- nradd (117946570): death domain-containing membrane protein NRADD [K02583]
- ngfra (117957931): tumor necrosis factor receptor superfamily member 16 [K02583]
- 117947121: membrane cofactor protein [K04007]
- 117952625: acetylcholine receptor subunit alpha-like isoform X1 [K04803]
- chrna1 (117960169): acetylcholine receptor subunit alpha isoform X1 [K04803]
- 117939252: neural cell adhesion molecule [K06491]
- ncam1b (117942482): neural cell adhesion molecule [K06491]
- ncam3 (117946027): neural cell adhesion molecule [K06491]
- ncam1a (117955354): neural cell adhesion molecule [K06491]
- nectin4a (117934775): poliovirus receptor-related 4 [K06593]
- nectin4b (117953688): poliovirus receptor-related 4 [K06593]
- npc1 (117954298): Niemann-Pick C1 protein [K12385]

This pathway is Virion - Ebolavirus, Lyssavirus and Morbillivirus - Etheostoma cragini (Arkansas darter).
KEGG pathway ecra03265
Class: Genetic Information Processing > Information processing in viruses
